1-deoxy-D-xylulose 5-phosphate biosynthesis in Pontibacter virosus

Class: Metabolic intermediate biosynthesis. Proteins placed by automatic annotation (unreviewed entries).

Sub-pathway: 1-deoxy-D-xylulose 5-phosphate from D-glyceraldehyde 3-phosphate and pyruvate
Step 1 of 1: 1-deoxy-D-xylulose-5-phosphate synthase (EC 2.2.1.7). Genes: dxs (C8E01_101368, A0A2U1B5P1)
  D-glyceraldehyde 3-phosphate + pyruvate + H(+) = 1-deoxy-D-xylulose 5-phosphate + CO2 [RHEA:12605]
